Proline biosynthesis in Parasphaerochaeta coccoides DSM 17374

Genome GCF_000208385.1 (Spirochaetota); 3 of 4 orthologous groups present.

- ProB, Glutamate 5-kinase (COG0263; EC 2.7.2.11): SPICO_RS04740 (WP_013739539.1, 375 aa)
  L-glutamate + ATP = L-glutamyl 5-phosphate + ADP
- ProA, Gamma-glutamyl phosphate reductase (COG0014; EC 1.2.1.41): SPICO_RS04745 (WP_013739540.1, 444 aa)
  L-glutamate 5-semialdehyde + phosphate + NADP(+) = L-glutamyl 5-phosphate + NADPH + H(+)
- ProC, Pyrroline-5-carboxylate reductase (COG0345; EC 1.5.1.2): SPICO_RS04715 (WP_013739534.1, 280 aa)
  (1) L-proline + NAD(+) = (S)-1-pyrroline-5-carboxylate + NADH + 2 H(+). (2) L-proline + NADP(+) = (S)-1-pyrroline-5-carboxylate + NADPH + 2 H(+)
Not found in this genome: OCDMu (COG2423)
